Pathway: Acarbose and validamycin biosynthesis - Tenacibaculum tangerinum
KEGG pathway ttg00525
Organism: Tenacibaculum tangerinum (Prokaryotes > Bacteria > Bacteroidota > Tenacibaculum)
Projected from a reference pathway through KEGG orthologs, so not all of it need apply to this organism.
Only part of this genome's gene assignments is listed here.
Class: Metabolism > Biosynthesis of other secondary metabolites

## Reactions
D-Glucose 1-phosphate => dTDP-glucose. dTTP + D-Glucose 1-phosphate <=> Diphosphate + dTDP-glucose (R02328, EC 2.7.7.24). Catalysed by glucose-1-phosphate thymidylyltransferase: rfbA (P8625_07500), P8625_10395.
dTDP-glucose => dTDP-4-oxo-6-deoxy-D-glucose. dTDP-glucose <=> dTDP-4-oxo-6-deoxy-D-glucose + H2O (R06513, EC 4.2.1.46). Catalysed by dTDP-glucose 4,6-dehydratase: rfbB (P8625_07490).
